Ubiquinone biosynthesis in Methylobacter tundripaludum

Class: Cofactor biosynthesis. Proteins placed by automatic annotation (unreviewed entries).

Member: chorismate lyase (EC 4.1.3.40). Genes: ubiC (B0F88_10135, A0A2S6H7Q7)
  chorismate = 4-hydroxybenzoate + pyruvate [RHEA:16505]
Member: 4-hydroxybenzoate polyprenyltransferase (EC 2.5.1.39). Genes: ubiA (B0F88_106144, A0A2S6H2S7)
  all-trans-octaprenyl diphosphate + 4-hydroxybenzoate = 4-hydroxy-3-(all-trans-octaprenyl)benzoate + diphosphate [RHEA:27782]
Member: 2-methoxy-6-polyprenyl-1,4-benzoquinol methylase (EC 2.1.1.201); demethylmenaquinone methyltransferase (EC 2.1.1.163). Genes: ubiE (B0F88_10124, A0A2S6H7X1)
  a 2-methoxy-6-(all-trans-polyprenyl)benzene-1,4-diol + S-adenosyl-L-methionine = a 5-methoxy-2-methyl-3-(all-trans-polyprenyl)benzene-1,4-diol + S-adenosyl-L-homocysteine + H(+) [RHEA:28286]
  a 2-demethylmenaquinol + S-adenosyl-L-methionine = a menaquinol + S-adenosyl-L-homocysteine + H(+) [RHEA:42640]
Member: 3-demethylubiquinol 3-O-methyltransferase (EC 2.1.1.64); 2-polyprenyl-6-hydroxyphenol methylase (EC 2.1.1.222). Genes: ubiG (B0F88_103246, A0A2S6H5R4)
  a 3-demethylubiquinol + S-adenosyl-L-methionine = a ubiquinol + S-adenosyl-L-homocysteine + H(+) [RHEA:44380]
  a 3-(all-trans-polyprenyl)benzene-1,2-diol + S-adenosyl-L-methionine = a 2-methoxy-6-(all-trans-polyprenyl)phenol + S-adenosyl-L-homocysteine + H(+) [RHEA:31411]
Other members. Genes: B0F88_110126 (A0A2S6GVY5), ubiJ (B0F88_10125, A0A2S6H7P7), ubiB (B0F88_10126, A0A2S6H7Q8), B0F88_101275 (A0A2S6H8D7), B0F88_101274 (A0A2S6H8L0), ubiK (B0F88_101307, A0A2S6H8P5)
